One subsystem of EMBL GEMs Microbacterium indicum DSM 19969, a genome-scale metabolic model of Microbacterium indicum DSM 19969: 3 reactions and 1 gene.
The model file names no subsystems; reactions are grouped by the subsystem or pathway that their identifiers have in BiGG, VMH, KEGG or MetaCyc, so a group may be only a fragment of its pathway.

- 2 Undecaprenyl-diphospho-N-acetylmuramoyl-(N-acetylglucosamine)-L-ala-D-glu-meso-2,6-diaminopimeloyl-D-ala-D-ala [cytosol] → 2 H+ [cytosol] + 2 Undecaprenyl diphosphate [cytosol] + Two linked disacharide pentapeptide murein units (uncrosslinked, middle of chain) [periplasm]. Murein polymerizing transglycosylase, encoded by WP_029150769.1.
- H2O + Two linked disacharide pentapeptide murein units (uncrosslinked, middle of chain) → D-Alanyl-D-alanine + Two linked disacharide pentapeptide and tripeptide murein units (uncrosslinked, middle of chain) in the periplasm. Murein L,D-carboxypeptidase (murein5p5p) (periplasm) (EC 3.4.17.13), no gene assigned.
- H2O + Two linked disacharide pentapeptide and tripeptide murein units (uncrosslinked, middle of chain) → D-Alanine + Two linked disacharide tetrapeptide and tripeptide murein units (uncrosslinked, middle of chain) in the periplasm. Murein D,D-carboxypeptidase (murein5p3p) (periplasm) (EC 3.4.16.4), no gene assigned.

Subsystem: Murein Biosynthesis